BIOMASS (hanpo-GEM): Reactions with no subsystem (part 1 of 10)
Organism: Ogataea polymorpha
1404 reactions and 300 genes.

1. 1,6-beta-glucan synthase
   UDP-D-glucose [cytoplasm] → (1->6)-beta-D-glucan [cell envelope] + H+ [cytoplasm] + UDP [cytoplasm]
   Genes: Hanpo2_15039 or Hanpo2_15039
   Note: Included by getModelFromHomology

2. carbohydrate pseudoreaction
   0.71609 (1->3)-beta-D-glucan [cell envelope] + 0.23919 (1->6)-beta-D-glucan [cell envelope] + 0.28569 glycogen [cytoplasm] + 0.11505 trehalose [cytoplasm] + 0.68015 mannan [cytoplasm] → carbohydrate [cytoplasm]
   Note: Modeling reaction required for intercellular transport, gene unknown

3. biomass pseudoreaction
   61.9779 ATP + 61.9779 H2O + 0.00099 riboflavin + 0.02 sulphate + lipid + 1e-06 heme a + protein + carbohydrate + RNA + DNA → 61.9779 ADP + 61.9779 H+ + 61.9779 phosphate + biomass  (cytoplasm)
   Note: Modeling reaction required for intercellular transport, gene unknown

4. 3-hexaprenyl-4,5-dihydroxybenzoate hydroxylase
   3-hexaprenyl-4-hydroxybenzoic acid + 0.5 oxygen → 3-hexaprenyl-4,5-dihydroxybenzoic acid  (cytoplasm)
   Genes: Hanpo2_81951 or Hanpo2_6292
   Note: Included by getModelFromHomology

5. 3-hexaprenyl-4,5-dihydroxybenzoate transport
   3-hexaprenyl-4,5-dihydroxybenzoic acid [cytoplasm] ⇌ 3-hexaprenyl-4,5-dihydroxybenzoic acid [mitochondrion]
   Note: Modeling reaction required for intercellular transport, gene unknown

6. 4PP-IP5 depyrophosphorylation to IP6, EC 2.7.4.21, 2.7.4.24, 3.6.1.52, 3.6.1.60
   4-diphospho-1D-myo-inositol pentakisphosphate + H2O ⇌ 2 H+ + myo-inositol hexakisphosphate + phosphate  (cytoplasm)
   Genes: Hanpo2_89317 or Hanpo2_49477
   Note: Included by getModelFromHomology

7. 6PP-IP5 depyrophosphorylation to IP6, EC 2.7.4.21, 2.7.4.24, 3.6.1.52, 3.6.1.60
   6-diphospho-1D-myo-inositol pentakisphosphate + H2O ⇌ 2 H+ + myo-inositol hexakisphosphate + phosphate  (cytoplasm)
   Genes: Hanpo2_89317 or Hanpo2_49477
   Note: Included by getModelFromHomology

8. inositol hexakisphosphate transport
   myo-inositol hexakisphosphate [cytoplasm] ⇌ myo-inositol hexakisphosphate [nucleus]
   Note: Modeling reaction required for intercellular transport, gene unknown

9. myo-inositol phosphate transport via diffusion (extracellular to periplasm)
   myo-inositol hexakisphosphate [extracellular] ⇌ myo-inositol hexakisphosphate [cytoplasm]
   Note: Modeling reaction required for intercellular transport, gene unknown

10. 5-diphosphoinositol-1,2,3,4,6-pentakisphosphate diphosphohydrolase, EC 3.6.1.52, 3.6.1.60
   5-diphospho-1D-myo-inositol pentakisphosphate + H2O → 2 H+ + myo-inositol hexakisphosphate + phosphate  (cytoplasm)
   Genes: Hanpo2_49477
   Note: Included by getModelFromHomology

11. 5-methylthioribose-1-phosphate isomerase
   S-methyl-5-thio-alpha-D-ribose 1-phosphate ⇌ S-methyl-5-thio-D-ribulose 1-phosphate  (cytoplasm)
   Genes: Hanpo2_101866
   Note: Included by getModelFromHomology

12. 5-methylthio-5-deoxy-D-ribulose 1-phosphate dehydratase
   S-methyl-5-thio-D-ribulose 1-phosphate → 5-(methylsulfanyl)-2,3-dioxopentyl phosphate + H2O  (cytoplasm)
   Genes: Hanpo2_9407
   Note: Included by getModelFromHomology

13. 5PP-IP5 pyrophosphorylation to 4,5-PP2-IP4, EC 2.7.4.21, 2.7.4.24
   5-diphospho-1D-myo-inositol pentakisphosphate + 2 H+ + phosphate ⇌ 4,5-bis(diphospho)-1D-myo-inositol tetrakisphosphate + H2O  (cytoplasm)
   Genes: Hanpo2_89317
   Note: Included by getModelFromHomology

14. 5PP-IP5 pyrophosphorylation to 5,6-PP2-IP4, EC 2.7.4.21, 2.7.4.24
   5-diphospho-1D-myo-inositol pentakisphosphate + 2 H+ + phosphate ⇌ 5,6-bis(diphospho)-1D-myo-inositol tetrakisphosphate + H2O  (cytoplasm)
   Genes: Hanpo2_89317
   Note: Included by getModelFromHomology

15. diphosphoinositol-1,3,4,6-tetrakisphosphate diphosphohydrolase, EC 3.6.1.52, 3.6.1.60
   5,6-bis(diphospho)-1D-myo-inositol tetrakisphosphate + 3 H2O → 6 H+ + myo-inositol 1,3,4,5,6-pentakisphosphate + 3 phosphate  (cytoplasm)
   Genes: Hanpo2_49477
   Note: Included by getModelFromHomology

16. 1D-myo-inositol 1,3,4,5,6-pentakisphosphate diffusion
   myo-inositol 1,3,4,5,6-pentakisphosphate [cytoplasm] ⇌ myo-inositol 1,3,4,5,6-pentakisphosphate [nucleus]
   Note: Modeling reaction required for intercellular transport, gene unknown

17. dihydroneopterin monophosphate dephosphorylase, EC 3.6.-.-
   7,8-dihydroneopterin 3'-phosphate + H2O → 7,8-dihydroneopterin + phosphate  (cytoplasm)
   Genes: Hanpo2_16175
   Note: Included by getModelFromHomology

18. dhnpt transport
   7,8-dihydroneopterin [cytoplasm] ⇌ 7,8-dihydroneopterin [mitochondrion]
   Note: Modeling reaction required for intercellular transport, gene unknown

19. ethyl acetate-hydrolyzing esterase, EC 3.1.-.-
   ethyl acetate + H2O → acetate + ethanol + H+  (cytoplasm)
   Genes: Hanpo2_16899
   Note: Included by getModelFromHomology

20. acetate transport
   acetate [cytoplasm] ⇌ acetate [extracellular]
   Genes: Hanpo2_49212 or Hanpo2_77222
   Note: Included by getModelFromHomology

21. acetate transport
   acetate [cytoplasm] ⇌ acetate [nucleus]
   Note: Modeling reaction required for intercellular transport, gene unknown

22. ethanol transport
   ethanol [cytoplasm] ⇌ ethanol [extracellular]
   Note: Modeling reaction required for intercellular transport, gene unknown

23. ethanol transport, mitochondrial
   ethanol [cytoplasm] ⇌ ethanol [mitochondrion]
   Note: Modeling reaction required for intercellular transport, gene unknown

24. glutathione peroxidase, mitochondria
   2 glutathione + hydrogen peroxide ⇌ glutathione disulfide + 2 H2O  (mitochondrion)
   Genes: Hanpo2_15294
   Note: Included by getModelFromHomology

25. heme O monooxygenase, EC 1.18.1.6
   heme o + NADH + oxygen → H2O + heme a + NAD  (mitochondrion)
   Genes: Hanpo2_86869 or (Hanpo2_6292 and Hanpo2_81951)
   Note: Included by getModelFromHomology

26. heme a transport
   heme a [mitochondrion] ⇌ heme a [cytoplasm]
   Note: Modeling reaction required for intercellular transport, gene unknown

27. hydrogen peroxide reductase (thioredoxin), EC 1.11.1.15
   hydrogen peroxide + TRX1 → 2 H2O + TRX1 disulphide  (mitochondrion)
   Genes: Hanpo2_74643 or (Hanpo2_91802 and Hanpo2_47747)
   Note: Included by getModelFromHomology

28. isoamyl acetate-hydrolyzing esterase, EC 3.1.-.-
   H2O + isoamyl acetate → acetate + H+ + isoamylol  (cytoplasm)
   Genes: Hanpo2_16899
   Note: Included by getModelFromHomology

29. isoamyl alcohol transport
   isoamylol [cytoplasm] ⇌ isoamylol [extracellular]
   Note: Modeling reaction required for intercellular transport, gene unknown

30. isoamyl alcohol transport
   isoamylol [cytoplasm] ⇌ isoamylol [mitochondrion]
   Note: Modeling reaction required for intercellular transport, gene unknown

31. isobutyl acetate-hydrolyzing esterase, EC 3.1.-.-
   H2O + isobutyl acetate → acetate + H+ + isobutanol  (cytoplasm)
   Genes: Hanpo2_16899
   Note: Included by getModelFromHomology

32. isobutyl alcohol transport
   isobutanol [cytoplasm] ⇌ isobutanol [extracellular]
   Note: Modeling reaction required for intercellular transport, gene unknown

33. isobutyl alcohol transport
   isobutanol [cytoplasm] ⇌ isobutanol [mitochondrion]
   Note: Modeling reaction required for intercellular transport, gene unknown

34. lactaldehyde dehydrogenase
   (S)-lactaldehyde + H2O + NAD → (S)-lactate + 2 H+ + NADH  (cytoplasm)
   Genes: Hanpo2_17034 or Hanpo2_86569
   Note: Included by getModelFromHomology

35. L-lactate transport
   (S)-lactate [cytoplasm] ⇌ (S)-lactate [mitochondrion]
   Genes: Hanpo2_16373
   Note: Included by getModelFromHomology

36. leukotriene A4 hydrolase, EC 3.3.2.6
   H2O + leukotriene A4 ⇌ (5S,6S)-di-HETE  (cytoplasm)
   Genes: Hanpo2_81446
   Note: Included by getModelFromHomology

37. leukotriene A4 hydrolase, EC 3.3.2.6
   H2O + leukotriene A4 ⇌ (5S,6S)-di-HETE  (nucleus)
   Genes: Hanpo2_81446
   Note: Included by getModelFromHomology

38. leukotriene A4 hydrolase, EC 3.3.2.6
   H2O + leukotriene A4 ⇌ Delta(6)-trans,Delta(8)-cis-leukotriene B4  (cytoplasm)
   Genes: Hanpo2_81446
   Note: Included by getModelFromHomology

39. leukotriene A4 hydrolase, EC 3.3.2.6
   H2O + leukotriene A4 ⇌ Delta(6)-trans,Delta(8)-cis-leukotriene B4  (nucleus)
   Genes: Hanpo2_81446
   Note: Included by getModelFromHomology

40. leukotriene A4 hydrolase, EC 3.3.2.6
   H2O + leukotriene A4 ⇌ leukotriene B4  (cytoplasm)
   Genes: Hanpo2_81446
   Note: Included by getModelFromHomology

41. leukotriene A4 hydrolase, EC 3.3.2.6
   H2O + leukotriene A4 ⇌ leukotriene B4  (nucleus)
   Genes: Hanpo2_81446
   Note: Included by getModelFromHomology

42. NADH dehydrogenase, cytosolic/mitochondrial, EC 1.6.5.9
   H+ [cytoplasm] + NADH [cytoplasm] + ubiquinone-6 [mitochondrion] → NAD [cytoplasm] + ubiquinol-6 [mitochondrion]
   Genes: Hanpo2_15258 or Hanpo2_16749 or Hanpo2_17493 or Hanpo2_15258 or Hanpo2_16749 or Hanpo2_17493
   Note: Included by getModelFromHomology

43. NADH:ubiquinone oxidoreductase, EC 1.6.5.9
   H+ + NADH + ubiquinone-6 → NAD + ubiquinol-6  (mitochondrion)
   Genes: Hanpo2_15258 or Hanpo2_16749
   Note: Included by getModelFromHomology

44. nucleoside diphosphatase, EC 3.6.1.42
   H2O + UDP → H+ + phosphate + UMP  (Golgi)
   Genes: Hanpo2_15082
   Note: Included by getModelFromHomology

45. nucleoside-diphosphatase (GDP), Golgi, EC 3.6.1.42
   GDP + H2O → GMP + H+ + phosphate  (Golgi)
   Genes: Hanpo2_15082
   Note: Included by getModelFromHomology

46. GDP-mannose antiport
   GDP-alpha-D-mannose [cytoplasm] + GMP [Golgi] → GDP-alpha-D-mannose [Golgi] + GMP [cytoplasm]
   Genes: Hanpo2_17214
   Note: Included by getModelFromHomology

47. GDP-alpha-D-mannose transport
   GDP-alpha-D-mannose [cytoplasm] ⇌ GDP-alpha-D-mannose [Golgi]
   Note: Modeling reaction required for intercellular transport, gene unknown

48. 5'-nucleotidase (GMP)
   GMP + H2O → guanosine + phosphate  (cytoplasm)
   Genes: Hanpo2_17232
   Note: Included by getModelFromHomology

49. guanosine transport
   guanosine [cytoplasm] → guanosine [mitochondrion]
   Note: Modeling reaction required for intercellular transport, gene unknown

50. RNA pseudoreaction
   0.042167 AMP + 0.040975 CMP + 0.042167 GMP + 0.054908 UMP → RNA  (cytoplasm)
   Note: Modeling reaction required for intercellular transport, gene unknown

51. GMP transport via proton symport
   H+ [extracellular] + GMP [extracellular] ⇌ GMP [cytoplasm] + H+ [cytoplasm]
   Note: Modeling reaction required for intercellular transport, gene unknown

52. thioredoxin, EC 1.11.1.15
   hydrogen peroxide + TRX1 → 2 H2O + TRX1 disulphide  (nucleus)
   Genes: (Hanpo2_15714 and Hanpo2_82877) or (Hanpo2_82877 and Hanpo2_47747)
   Note: Included by getModelFromHomology

53. fatty-acid--CoA ligase (behenate), ER membrane
   coenzyme A + ATP + behenate ⇌ docosanoyl-CoA + AMP + diphosphate  (endoplasmic reticulum membrane)
   Genes: Hanpo2_16723
   Note: Included by getModelFromHomology

54. docosanoyl-CoA transport, cytoplasm-ER membrane
   docosanoyl-CoA [cytoplasm] ⇌ docosanoyl-CoA [endoplasmic reticulum membrane]
   Note: Modeling reaction required for intercellular transport, gene unknown

55. fatty-acid--CoA ligase (behenate), lipid particle
   coenzyme A + ATP + behenate ⇌ diphosphate + AMP + docosanoyl-CoA  (lipid particle)
   Genes: Hanpo2_16723
   Note: Included by getModelFromHomology

56. docosanoyl-CoA transport, lipid particle-cytoplasm
   docosanoyl-CoA [lipid particle] ⇌ docosanoyl-CoA [cytoplasm]
   Note: Modeling reaction required for intercellular transport, gene unknown

57. docosanoyl-CoA transport, cell envelope-cytoplasm
   docosanoyl-CoA [cell envelope] ⇌ docosanoyl-CoA [cytoplasm]
   Note: Modeling reaction required for intercellular transport, gene unknown

58. 2-enoyl-CoA hydratase (3-hydroxydecanoyl-CoA), EC 1.1.1.n12, 4.2.1.119
   H2O + trans-dec-2-enoyl-CoA → (R)-3-hydroxydecanoyl-CoA  (peroxisome)
   Genes: Hanpo2_16776
   Note: Included by getModelFromHomology

59. 3-hydroxyacyl-CoA dehydrogenase (3-oxodecanoyl-CoA), EC 1.1.1.n12, 4.2.1.119
   (R)-3-hydroxydecanoyl-CoA + NAD → 3-oxodecanoyl-CoA + H+ + NADH  (peroxisome)
   Genes: Hanpo2_16776
   Note: Included by getModelFromHomology

60. 2-enoyl-CoA hydratase (3-hydroxydodecanoyl-CoA), EC 1.1.1.n12, 4.2.1.119
   H2O + trans-dodec-2-enoyl-CoA → (R)-3-hydroxylauroyl-CoA  (peroxisome)
   Genes: Hanpo2_16776
   Note: Included by getModelFromHomology

61. 3-hydroxyacyl-CoA dehydrogenase (3-oxododecanoyl-CoA), EC 1.1.1.n12, 4.2.1.119
   (R)-3-hydroxylauroyl-CoA + NAD → 3-oxolauroyl-CoA + H+ + NADH  (peroxisome)
   Genes: Hanpo2_16776
   Note: Included by getModelFromHomology

62. 2-enoyl-CoA hydratase (3-hydroxytetradecanoyl-CoA), EC 1.1.1.n12, 4.2.1.119
   H2O + trans-tetradec-2-enoyl-CoA → (S)-3-hydroxytetradecanoyl-CoA  (peroxisome)
   Genes: Hanpo2_16776
   Note: Included by getModelFromHomology

63. 3-hydroxyacyl-CoA dehydrogenase (3-oxotetradecanoyl-CoA), EC 1.1.1.n12, 4.2.1.119
   (S)-3-hydroxytetradecanoyl-CoA + NAD → 3-oxotetradecanoyl-CoA + H+ + NADH  (peroxisome)
   Genes: Hanpo2_16776
   Note: Included by getModelFromHomology

64. 2-enoyl-CoA hydratase (3-hydroxyhexadecanoyl-CoA), EC 1.1.1.n12, 4.2.1.119
   H2O + hexadec-2-enoyl-CoA → (S)-3-hydroxypalmitoyl-CoA  (peroxisome)
   Genes: Hanpo2_16776
   Note: Included by getModelFromHomology

65. 3-hydroxyacyl-CoA dehydrogenase (3-oxohexadecanoyl-CoA), EC 1.1.1.n12, 4.2.1.119
   (S)-3-hydroxypalmitoyl-CoA + NAD → 3-oxopalmitoyl-CoA + H+ + NADH  (peroxisome)
   Genes: Hanpo2_16776
   Note: Included by getModelFromHomology

66. 2-enoyl-CoA hydratase (3-hydroxyoctadecanoyl-CoA), EC 1.1.1.n12, 4.2.1.119
   H2O + trans-octadec-2-enoyl-CoA → 3-hydroxyoctadecanoyl-CoA  (peroxisome)
   Genes: Hanpo2_16776
   Note: Included by getModelFromHomology

67. 3-hydroxyacyl-CoA dehydrogenase (3-oxooctadecanoyl-CoA), EC 1.1.1.n12, 4.2.1.119
   3-hydroxyoctadecanoyl-CoA + NAD → 3-oxooctadecanoyl-CoA + H+ + NADH  (peroxisome)
   Genes: Hanpo2_16776
   Note: Included by getModelFromHomology

68. 2-enoyl-CoA hydratase (3-hydroxyhexacosanoyl-CoA), EC 1.1.1.n12, 4.2.1.119
   H2O + trans-hexacos-2-enoyl-CoA → (S)-3-hydroxyhexacosanoyl-CoA  (peroxisome)
   Genes: Hanpo2_16776
   Note: Included by getModelFromHomology

69. 3-hydroxyacyl-CoA dehydrogenase (3-oxohexacosanoyl-CoA), EC 1.1.1.n12, 4.2.1.119
   (S)-3-hydroxyhexacosanoyl-CoA + NAD → 3-oxohexacosanoyl-CoA + H+ + NADH  (peroxisome)
   Genes: Hanpo2_16776
   Note: Included by getModelFromHomology

70. 2-enoyl-CoA hydratase (3-hydroxybutanoyl-CoA), EC 1.1.1.n12, 4.2.1.119
   H2O + but-2-enoyl-CoA → (R)-3-hydroxybutanoyl-CoA  (peroxisome)
   Genes: Hanpo2_16776
   Note: Included by getModelFromHomology

71. 3-hydroxyacyl-CoA dehydrogenase (3-oxobutanoyl-CoA), EC 1.1.1.n12, 4.2.1.119
   NAD + (R)-3-hydroxybutanoyl-CoA → H+ + NADH + acetoacetyl-CoA  (peroxisome)
   Genes: Hanpo2_16776
   Note: Included by getModelFromHomology

72. 2-enoyl-CoA hydratase (3-hydroxyhexanoyl-CoA), EC 1.1.1.n12, 4.2.1.119
   H2O + trans-hex-2-enoyl-CoA → (R)-3-hydroxyhexanoyl-CoA  (peroxisome)
   Genes: Hanpo2_16776
   Note: Included by getModelFromHomology

73. 3-hydroxyacyl-CoA dehydrogenase (3-oxohexanoyl-CoA), EC 1.1.1.n12, 4.2.1.119
   NAD + (R)-3-hydroxyhexanoyl-CoA → H+ + NADH + 3-oxohexanoyl-CoA  (peroxisome)
   Genes: Hanpo2_16776
   Note: Included by getModelFromHomology

74. 2-enoyl-CoA hydratase (3-hydroxyoctanoyl-CoA), EC 1.1.1.n12, 4.2.1.119
   H2O + trans-oct-2-enoyl-CoA → (R)-3-hydroxyoctanoyl-CoA  (peroxisome)
   Genes: Hanpo2_16776
   Note: Included by getModelFromHomology

75. 3-hydroxyacyl-CoA dehydrogenase (3-oxooctanoyl-CoA), EC 1.1.1.n12, 4.2.1.119
   NAD + (R)-3-hydroxyoctanoyl-CoA → H+ + NADH + 3-oxooctanoyl-CoA  (peroxisome)
   Genes: Hanpo2_16776
   Note: Included by getModelFromHomology

76. 2-enoyl-CoA hydratase (3-hydroxyicosanoyl-CoA), EC 1.1.1.n12, 4.2.1.119
   H2O + trans-icos-2-enoyl-CoA → (R)-3-hydroxyicosanoyl-CoA  (peroxisome)
   Genes: Hanpo2_16776
   Note: Included by getModelFromHomology

77. 3-hydroxyacyl-CoA dehydrogenase (3-oxoicosanoyl-CoA), EC 1.1.1.n12, 4.2.1.119
   NAD + (R)-3-hydroxyicosanoyl-CoA → H+ + NADH + 3-oxoicosanoyl-CoA  (peroxisome)
   Genes: Hanpo2_16776
   Note: Included by getModelFromHomology

78. 2-enoyl-CoA hydratase (3-hydroxydocosanoyl-CoA), EC 1.1.1.n12, 4.2.1.119
   H2O + trans-docos-2-enoyl-CoA → (R)-3-hydroxydocosanoyl-CoA  (peroxisome)
   Genes: Hanpo2_16776
   Note: Included by getModelFromHomology

79. 3-hydroxyacyl-CoA dehydrogenase (3-oxodocosanoyl-CoA), EC 1.1.1.n12, 4.2.1.119
   NAD + (R)-3-hydroxydocosanoyl-CoA → H+ + NADH + 3-oxodocosanoyl-CoA  (peroxisome)
   Genes: Hanpo2_16776
   Note: Included by getModelFromHomology

80. 2-enoyl-CoA hydratase (3-hydroxytetracosanoyl-CoA), EC 1.1.1.n12, 4.2.1.119
   H2O + trans-tetracos-2-enoyl-CoA → (R)-3-hydroxytetracosanoyl-CoA  (peroxisome)
   Genes: Hanpo2_16776
   Note: Included by getModelFromHomology

81. 3-hydroxyacyl-CoA dehydrogenase (3-oxotetracosanoyl-CoA), EC 1.1.1.n12, 4.2.1.119
   NAD + (R)-3-hydroxytetracosanoyl-CoA → H+ + NADH + 3-oxotetracosanoyl-CoA  (peroxisome)
   Genes: Hanpo2_16776
   Note: Included by getModelFromHomology

82. 2-enoyl-CoA hydratase (3-hydroxy-cis-hexadec-9-enoyl-CoA), EC 1.1.1.n12, 4.2.1.119
   H2O + trans-2,cis-9-hexadecadienoyl-CoA → (R)-3-hydroxy-cis-hexadec-9-enoyl-CoA  (peroxisome)
   Genes: Hanpo2_16776
   Note: Included by getModelFromHomology

83. 3-hydroxyacyl-CoA dehydrogenase (3-oxo-cis-hexadec-9-enoyl-CoA), EC 1.1.1.n12, 4.2.1.119
   NAD + (R)-3-hydroxy-cis-hexadec-9-enoyl-CoA → H+ + NADH + 3-oxo-cis-hexadec-9-enoyl-CoA  (peroxisome)
   Genes: Hanpo2_16776
   Note: Included by getModelFromHomology

84. 2-enoyl-CoA hydratase (3-hydroxy-cis-tetradec-7-enoyl-CoA), EC 1.1.1.n12, 4.2.1.119
   H2O + trans-2,cis-7-tetradecadienoyl-CoA → (R)-3-hydroxy-cis-tetradec-7-enoyl-CoA  (peroxisome)
   Genes: Hanpo2_16776
   Note: Included by getModelFromHomology

85. 3-hydroxyacyl-CoA dehydrogenase (3-oxo-cis-tetradec-7-enoyl-CoA), EC 1.1.1.n12, 4.2.1.119
   NAD + (R)-3-hydroxy-cis-tetradec-7-enoyl-CoA → H+ + NADH + 3-oxo-cis-tetradec-7-enoyl-CoA  (peroxisome)
   Genes: Hanpo2_16776
   Note: Included by getModelFromHomology

86. 2-enoyl-CoA hydratase (3-hydroxy-cis-dodec-5-enoyl-CoA), EC 1.1.1.n12, 4.2.1.119
   H2O + trans-2,cis-5-dodecadienoyl-CoA → (R)-3-hydroxy-cis-dodec-5-enoyl-CoA  (peroxisome)
   Genes: Hanpo2_16776
   Note: Included by getModelFromHomology

87. 3-hydroxyacyl-CoA dehydrogenase (3-oxo-cis-dodec-5-enoyl-CoA), EC 1.1.1.n12, 4.2.1.119
   NAD + (R)-3-hydroxy-cis-dodec-5-enoyl-CoA → H+ + NADH + 3-oxo-cis-dodec-5-enoyl-CoA  (peroxisome)
   Genes: Hanpo2_16776
   Note: Included by getModelFromHomology

88. 2-enoyl-CoA hydratase (3-hydroxy-cis-octadec-9-enoyl-CoA), EC 1.1.1.n12, 4.2.1.119
   H2O + trans-2,cis-9-octadecadienoyl-CoA → (R)-3-hydroxy-cis-octadec-9-enoyl-CoA  (peroxisome)
   Genes: Hanpo2_16776
   Note: Included by getModelFromHomology

89. 3-hydroxyacyl-CoA dehydrogenase (3-oxo-cis-octadec-9-enoyl-CoA), EC 1.1.1.n12, 4.2.1.119
   NAD + (R)-3-hydroxy-cis-octadec-9-enoyl-CoA → H+ + NADH + 3-oxo-cis-octadec-9-enoyl-CoA  (peroxisome)
   Genes: Hanpo2_16776
   Note: Included by getModelFromHomology

90. 2-enoyl-CoA hydratase (3-hydroxy-cis-hexadec-7-enoyl-CoA), EC 1.1.1.n12, 4.2.1.119
   H2O + trans-2,cis-7-hexadecadienoyl-CoA → (R)-3-hydroxy-cis-hexadec-7-enoyl-CoA  (peroxisome)
   Genes: Hanpo2_16776
   Note: Included by getModelFromHomology

91. 3-hydroxyacyl-CoA dehydrogenase (3-oxo-cis-hexadec-7-enoyl-CoA), EC 1.1.1.n12, 4.2.1.119
   NAD + (R)-3-hydroxy-cis-hexadec-7-enoyl-CoA → H+ + NADH + 3-oxo-cis-hexadec-7-enoyl-CoA  (peroxisome)
   Genes: Hanpo2_16776
   Note: Included by getModelFromHomology

92. 2-enoyl-CoA hydratase (3-hydroxy-cis-tetradec-5-enoyl-CoA), EC 1.1.1.n12, 4.2.1.119
   H2O + trans-2,cis-5-tetradecadienoyl-CoA → (R)-3-hydroxy-cis-tetradec-5-enoyl-CoA  (peroxisome)
   Genes: Hanpo2_16776
   Note: Included by getModelFromHomology

93. 3-hydroxyacyl-CoA dehydrogenase (3-oxo-cis-tetradec-5-enoyl-CoA), EC 1.1.1.n12, 4.2.1.119
   NAD + (R)-3-hydroxy-cis-tetradec-5-enoyl-CoA → H+ + NADH + 3-oxo-cis-tetradec-5-enoyl-CoA  (peroxisome)
   Genes: Hanpo2_16776
   Note: Included by getModelFromHomology

94. delta(3,5)-delta(2,4)-dienoyl-CoA isomerase (trans-3,cis-5-dodecadienoyl-CoA), EC 5.3.3.-
   trans-3,cis-5-dodecadienoyl-CoA → trans-2,trans-4-dodecadienoyl-CoA  (peroxisome)
   Genes: Hanpo2_94867
   Note: Included by getModelFromHomology

95. delta(3,5)-delta(2,4)-dienoyl-CoA isomerase (trans-3,cis-5-tetradecadienoyl-CoA), EC 5.3.3.-
   trans-3,cis-5-tetradecadienoyl-CoA → trans-2,trans-4-tetradecadienoyl-CoA  (peroxisome)
   Genes: Hanpo2_94867
   Note: Included by getModelFromHomology

96. PI 3,5-P2 phosphatase (1-16:0, 2-16:1), vacuolar membrane, EC 3.1.3.-
   H2O + 1-phosphatidyl-1D-myo-inositol 3,5-bisphosphate (1-16:0, 2-16:1) → phosphate + 1-phosphatidyl-1D-myo-inositol 3-phosphate (1-16:0, 2-16:1)  (vacuolar membrane)
   Genes: (Hanpo2_93121 and Hanpo2_36630) or Hanpo2_51709
   Note: Included by getModelFromHomology

97. 1-phosphatidyl-1D-myo-inositol 3-phosphate (1-16:0, 2-16:1) transport, vacuolar membrane-ER membrane
   1-phosphatidyl-1D-myo-inositol 3-phosphate (1-16:0, 2-16:1) [vacuolar membrane] ⇌ 1-phosphatidyl-1D-myo-inositol 3-phosphate (1-16:0, 2-16:1) [endoplasmic reticulum membrane]
   Note: Modeling reaction required for intercellular transport, gene unknown

98. 1-phosphatidyl-1D-myo-inositol 3-phosphate (1-16:0, 2-16:1) transport, vacuolar membrane-Golgi membrane
   1-phosphatidyl-1D-myo-inositol 3-phosphate (1-16:0, 2-16:1) [vacuolar membrane] ⇌ 1-phosphatidyl-1D-myo-inositol 3-phosphate (1-16:0, 2-16:1) [Golgi membrane]
   Note: Modeling reaction required for intercellular transport, gene unknown

99. PI 3,5-P2 phosphatase (1-16:1, 2-16:1), vacuolar membrane, EC 3.1.3.-
   H2O + 1-phosphatidyl-1D-myo-inositol 3,5-bisphosphate (1-16:1, 2-16:1) → phosphate + 1-phosphatidyl-1D-myo-inositol 3-phosphate (1-16:1, 2-16:1)  (vacuolar membrane)
   Genes: (Hanpo2_93121 and Hanpo2_36630) or Hanpo2_51709
   Note: Included by getModelFromHomology

100. 1-phosphatidyl-1D-myo-inositol 3-phosphate (1-16:1, 2-16:1) transport, vacuolar membrane-ER membrane
   1-phosphatidyl-1D-myo-inositol 3-phosphate (1-16:1, 2-16:1) [vacuolar membrane] ⇌ 1-phosphatidyl-1D-myo-inositol 3-phosphate (1-16:1, 2-16:1) [endoplasmic reticulum membrane]
   Note: Modeling reaction required for intercellular transport, gene unknown

101. 1-phosphatidyl-1D-myo-inositol 3-phosphate (1-16:1, 2-16:1) transport, vacuolar membrane-Golgi membrane
   1-phosphatidyl-1D-myo-inositol 3-phosphate (1-16:1, 2-16:1) [vacuolar membrane] ⇌ 1-phosphatidyl-1D-myo-inositol 3-phosphate (1-16:1, 2-16:1) [Golgi membrane]
   Note: Modeling reaction required for intercellular transport, gene unknown

102. PI 3,5-P2 phosphatase (1-18:0, 2-16:1), vacuolar membrane, EC 3.1.3.-
   H2O + 1-phosphatidyl-1D-myo-inositol 3,5-bisphosphate (1-18:0, 2-16:1) → phosphate + 1-phosphatidyl-1D-myo-inositol 3-phosphate (1-18:0, 2-16:1)  (vacuolar membrane)
   Genes: (Hanpo2_93121 and Hanpo2_36630) or Hanpo2_51709
   Note: Included by getModelFromHomology

103. 1-phosphatidyl-1D-myo-inositol 3-phosphate (1-18:0, 2-16:1) transport, vacuolar membrane-ER membrane
   1-phosphatidyl-1D-myo-inositol 3-phosphate (1-18:0, 2-16:1) [vacuolar membrane] ⇌ 1-phosphatidyl-1D-myo-inositol 3-phosphate (1-18:0, 2-16:1) [endoplasmic reticulum membrane]
   Note: Modeling reaction required for intercellular transport, gene unknown

104. 1-phosphatidyl-1D-myo-inositol 3-phosphate (1-18:0, 2-16:1) transport, vacuolar membrane-Golgi membrane
   1-phosphatidyl-1D-myo-inositol 3-phosphate (1-18:0, 2-16:1) [vacuolar membrane] ⇌ 1-phosphatidyl-1D-myo-inositol 3-phosphate (1-18:0, 2-16:1) [Golgi membrane]
   Note: Modeling reaction required for intercellular transport, gene unknown

105. PI 3,5-P2 phosphatase (1-18:1, 2-16:1), vacuolar membrane, EC 3.1.3.-
   H2O + 1-phosphatidyl-1D-myo-inositol 3,5-bisphosphate (1-18:1, 2-16:1) → phosphate + 1-phosphatidyl-1D-myo-inositol 3-phosphate (1-18:1, 2-16:1)  (vacuolar membrane)
   Genes: (Hanpo2_93121 and Hanpo2_36630) or Hanpo2_51709
   Note: Included by getModelFromHomology

106. 1-phosphatidyl-1D-myo-inositol 3-phosphate (1-18:1, 2-16:1) transport, vacuolar membrane-ER membrane
   1-phosphatidyl-1D-myo-inositol 3-phosphate (1-18:1, 2-16:1) [vacuolar membrane] ⇌ 1-phosphatidyl-1D-myo-inositol 3-phosphate (1-18:1, 2-16:1) [endoplasmic reticulum membrane]
   Note: Modeling reaction required for intercellular transport, gene unknown

107. 1-phosphatidyl-1D-myo-inositol 3-phosphate (1-18:1, 2-16:1) transport, vacuolar membrane-Golgi membrane
   1-phosphatidyl-1D-myo-inositol 3-phosphate (1-18:1, 2-16:1) [vacuolar membrane] ⇌ 1-phosphatidyl-1D-myo-inositol 3-phosphate (1-18:1, 2-16:1) [Golgi membrane]
   Note: Modeling reaction required for intercellular transport, gene unknown

108. PI 3,5-P2 phosphatase (1-16:0, 2-18:1), vacuolar membrane, EC 3.1.3.-
   H2O + 1-phosphatidyl-1D-myo-inositol 3,5-bisphosphate (1-16:0, 2-18:1) → phosphate + 1-phosphatidyl-1D-myo-inositol 3-phosphate (1-16:0, 2-18:1)  (vacuolar membrane)
   Genes: (Hanpo2_93121 and Hanpo2_36630) or Hanpo2_51709
   Note: Included by getModelFromHomology

109. 1-phosphatidyl-1D-myo-inositol 3-phosphate (1-16:0, 2-18:1) transport, vacuolar membrane-ER membrane
   1-phosphatidyl-1D-myo-inositol 3-phosphate (1-16:0, 2-18:1) [vacuolar membrane] ⇌ 1-phosphatidyl-1D-myo-inositol 3-phosphate (1-16:0, 2-18:1) [endoplasmic reticulum membrane]
   Note: Modeling reaction required for intercellular transport, gene unknown

110. 1-phosphatidyl-1D-myo-inositol 3-phosphate (1-16:0, 2-18:1) transport, vacuolar membrane-Golgi membrane
   1-phosphatidyl-1D-myo-inositol 3-phosphate (1-16:0, 2-18:1) [vacuolar membrane] ⇌ 1-phosphatidyl-1D-myo-inositol 3-phosphate (1-16:0, 2-18:1) [Golgi membrane]
   Note: Modeling reaction required for intercellular transport, gene unknown

111. PI 3,5-P2 phosphatase (1-16:1, 2-18:1), vacuolar membrane, EC 3.1.3.-
   H2O + 1-phosphatidyl-1D-myo-inositol 3,5-bisphosphate (1-16:1, 2-18:1) → phosphate + 1-phosphatidyl-1D-myo-inositol 3-phosphate (1-16:1, 2-18:1)  (vacuolar membrane)
   Genes: (Hanpo2_93121 and Hanpo2_36630) or Hanpo2_51709
   Note: Included by getModelFromHomology

112. 1-phosphatidyl-1D-myo-inositol 3-phosphate (1-16:1, 2-18:1) transport, vacuolar membrane-ER membrane
   1-phosphatidyl-1D-myo-inositol 3-phosphate (1-16:1, 2-18:1) [vacuolar membrane] ⇌ 1-phosphatidyl-1D-myo-inositol 3-phosphate (1-16:1, 2-18:1) [endoplasmic reticulum membrane]
   Note: Modeling reaction required for intercellular transport, gene unknown

113. 1-phosphatidyl-1D-myo-inositol 3-phosphate (1-16:1, 2-18:1) transport, vacuolar membrane-Golgi membrane
   1-phosphatidyl-1D-myo-inositol 3-phosphate (1-16:1, 2-18:1) [vacuolar membrane] ⇌ 1-phosphatidyl-1D-myo-inositol 3-phosphate (1-16:1, 2-18:1) [Golgi membrane]
   Note: Modeling reaction required for intercellular transport, gene unknown

114. PI 3,5-P2 phosphatase (1-18:0, 2-18:1), vacuolar membrane, EC 3.1.3.-
   H2O + 1-phosphatidyl-1D-myo-inositol 3,5-bisphosphate (1-18:0, 2-18:1) → phosphate + 1-phosphatidyl-1D-myo-inositol 3-phosphate (1-18:0, 2-18:1)  (vacuolar membrane)
   Genes: (Hanpo2_93121 and Hanpo2_36630) or Hanpo2_51709
   Note: Included by getModelFromHomology

115. 1-phosphatidyl-1D-myo-inositol 3-phosphate (1-18:0, 2-18:1) transport, vacuolar membrane-ER membrane
   1-phosphatidyl-1D-myo-inositol 3-phosphate (1-18:0, 2-18:1) [vacuolar membrane] ⇌ 1-phosphatidyl-1D-myo-inositol 3-phosphate (1-18:0, 2-18:1) [endoplasmic reticulum membrane]
   Note: Modeling reaction required for intercellular transport, gene unknown

116. 1-phosphatidyl-1D-myo-inositol 3-phosphate (1-18:0, 2-18:1) transport, vacuolar membrane-Golgi membrane
   1-phosphatidyl-1D-myo-inositol 3-phosphate (1-18:0, 2-18:1) [vacuolar membrane] ⇌ 1-phosphatidyl-1D-myo-inositol 3-phosphate (1-18:0, 2-18:1) [Golgi membrane]
   Note: Modeling reaction required for intercellular transport, gene unknown

117. PI 3,5-P2 phosphatase (1-18:1, 2-18:1), vacuolar membrane, EC 3.1.3.-
   H2O + 1-phosphatidyl-1D-myo-inositol 3,5-bisphosphate (1-18:1, 2-18:1) → phosphate + 1-phosphatidyl-1D-myo-inositol 3-phosphate (1-18:1, 2-18:1)  (vacuolar membrane)
   Genes: (Hanpo2_93121 and Hanpo2_36630) or Hanpo2_51709
   Note: Included by getModelFromHomology

118. 1-phosphatidyl-1D-myo-inositol 3-phosphate (1-18:1, 2-18:1) transport, vacuolar membrane-ER membrane
   1-phosphatidyl-1D-myo-inositol 3-phosphate (1-18:1, 2-18:1) [vacuolar membrane] ⇌ 1-phosphatidyl-1D-myo-inositol 3-phosphate (1-18:1, 2-18:1) [endoplasmic reticulum membrane]
   Note: Modeling reaction required for intercellular transport, gene unknown

119. 1-phosphatidyl-1D-myo-inositol 3-phosphate (1-18:1, 2-18:1) transport, vacuolar membrane-Golgi membrane
   1-phosphatidyl-1D-myo-inositol 3-phosphate (1-18:1, 2-18:1) [vacuolar membrane] ⇌ 1-phosphatidyl-1D-myo-inositol 3-phosphate (1-18:1, 2-18:1) [Golgi membrane]
   Note: Modeling reaction required for intercellular transport, gene unknown

120. lysoPA phosphatase (16:0), cytoplasm
   H2O + 1-acyl-sn-glycerol 3-phosphate (16:0) → phosphate + 1-monoglyceride (16:0)  (cytoplasm)
   Genes: Hanpo2_17232
   Note: Included by getModelFromHomology

121. lysoPA phosphatase (16:1), cytoplasm
   H2O + 1-acyl-sn-glycerol 3-phosphate (16:1) → phosphate + 1-monoglyceride (16:1)  (cytoplasm)
   Genes: Hanpo2_17232
   Note: Included by getModelFromHomology

122. lysoPA phosphatase (18:0), cytoplasm
   H2O + 1-acyl-sn-glycerol 3-phosphate (18:0) → phosphate + 1-monoglyceride (18:0)  (cytoplasm)
   Genes: Hanpo2_17232
   Note: Included by getModelFromHomology

123. lysoPA phosphatase (18:1), cytoplasm
   H2O + 1-acyl-sn-glycerol 3-phosphate (18:1) → phosphate + 1-monoglyceride (18:1)  (cytoplasm)
   Genes: Hanpo2_17232
   Note: Included by getModelFromHomology

124. reduced glutathione via ABC system
   ATP [cytoplasm] + glutathione [cytoplasm] + H2O [cytoplasm] → ADP [cytoplasm] + glutathione [vacuole] + H+ [cytoplasm] + phosphate [cytoplasm]
   Genes: Hanpo2_16003 or Hanpo2_17109 or Hanpo2_76042 or Hanpo2_90800
   Note: Included by getModelFromHomology

125. glutathione transport
   glutathione [cytoplasm] ⇌ glutathione [vacuole]
   Genes: Hanpo2_16003 or Hanpo2_17109 or Hanpo2_76042 or Hanpo2_90800 or Hanpo2_17109 or Hanpo2_76042 or Hanpo2_81796
   Note: Included by getModelFromHomology

126. taurcholate via ABC system
   ATP [cytoplasm] + H2O [cytoplasm] + taurocholic acid [cytoplasm] → ADP [cytoplasm] + H+ [cytoplasm] + phosphate [cytoplasm] + taurocholic acid [vacuole]
   Genes: Hanpo2_90800
   Note: Included by getModelFromHomology

127. 4-aminobutyrate transport
   gamma-aminobutyrate [extracellular] + H+ [extracellular] → gamma-aminobutyrate [cytoplasm] + H+ [cytoplasm]
   Genes: Hanpo2_101176 or Hanpo2_81015 or Hanpo2_82886 or Hanpo2_15509 or Hanpo2_15786 or Hanpo2_15856 or Hanpo2_16486 or Hanpo2_16672 or Hanpo2_17305 or Hanpo2_81921
   Note: Included by getModelFromHomology

128. 4-Aminobutyraldehyde:NAD+ oxidoreductase, EC 1.2.1.3
   4-aminobutanal + H2O + NADP(+) ⇌ gamma-aminobutyrate + 2 H+ + NADPH  (cytoplasm)
   Genes: Hanpo2_98060
   Note: Included by getModelFromHomology

129. 4-aminobutyrate transport
   gamma-aminobutyrate [cytoplasm] ⇌ gamma-aminobutyrate [mitochondrion]
   Note: Modeling reaction required for intercellular transport, gene unknown

130. 5-aminolevulinate transport
   5-aminolevulinate [extracellular] + H+ [extracellular] → 5-aminolevulinate [cytoplasm] + H+ [cytoplasm]
   Genes: Hanpo2_101176 or Hanpo2_81015 or Hanpo2_82886
   Note: Included by getModelFromHomology

131. 5-aminolevulinate transport
   5-aminolevulinate [cytoplasm] ⇌ 5-aminolevulinate [mitochondrion]
   Note: Modeling reaction required for intercellular transport, gene unknown

132. adenine transport
   adenine [extracellular] + H+ [extracellular] → adenine [cytoplasm] + H+ [cytoplasm]
   Genes: Hanpo2_86506 or Hanpo2_86506 or Hanpo2_86506-A or Hanpo2_16973
   Note: Included by getModelFromHomology

133. adenine transport
   adenine [cytoplasm] ⇌ adenine [mitochondrion]
   Note: Modeling reaction required for intercellular transport, gene unknown

134. ADP/ATP transporter
   ADP [cytoplasm] + ATP [mitochondrion] ⇌ ADP [mitochondrion] + ATP [cytoplasm]
   Genes: Hanpo2_15396 or Hanpo2_15396 or Hanpo2_15396
   Note: Included by getModelFromHomology

135. allantoate uniport
   allantoate [extracellular] → allantoate [cytoplasm]
   Genes: Hanpo2_24593 or Hanpo2_44554 or Hanpo2_49303 or Hanpo2_51848 or Hanpo2_83649 or Hanpo2_95620
   Note: Included by getModelFromHomology

136. allantoin uniport
   allantoin [extracellular] → allantoin [cytoplasm]
   Genes: Hanpo2_95826
   Note: Included by getModelFromHomology

137. ammonia transport
   ammonium [extracellular] ⇌ ammonium [cytoplasm]
   Genes: Hanpo2_16797 or Hanpo2_49307 or Hanpo2_83593 or Hanpo2_16411 or Hanpo2_16797 or Hanpo2_49307 or Hanpo2_83593 or Hanpo2_16411 or Hanpo2_16797 or Hanpo2_49307 or Hanpo2_83593
   Note: Included by getModelFromHomology

138. biotin uptake
   biotin [extracellular] + H+ [extracellular] → biotin [cytoplasm] + H+ [cytoplasm]
   Genes: Hanpo2_17041 or Hanpo2_92932
   Note: Included by getModelFromHomology

139. coenzyme A transport
   coenzyme A [cytoplasm] → coenzyme A [mitochondrion]
   Genes: Hanpo2_95363
   Note: Included by getModelFromHomology

140. CTP transport
   CMP [mitochondrion] + CTP [cytoplasm] + H+ [cytoplasm] → CMP [cytoplasm] + CTP [mitochondrion] + H+ [mitochondrion]
   Genes: Hanpo2_15250
   Note: Included by getModelFromHomology

141. CTP:phosphatidate cytidyltransferase, EC 2.7.7.41
   CTP + phosphatidate ⇌ diphosphate + H+ + CDP-diacylglycerol  (mitochondrion)
   Genes: Hanpo2_15093
   Note: Included by getModelFromHomology

142. CTP transport, mitochondrion-mitochondrial membrane
   CTP [mitochondrion] ⇌ CTP [mitochondrial membrane]
   Note: Modeling reaction required for intercellular transport, gene unknown

143. CTP/CMP antiport
   CMP [mitochondrion] + CTP [cytoplasm] + 2 H+ [cytoplasm] → CMP [cytoplasm] + CTP [mitochondrion] + 2 H+ [mitochondrion]
   Genes: Hanpo2_15250
   Note: Included by getModelFromHomology

144. cytosine transport
   cytosine [extracellular] + H+ [extracellular] → cytosine [cytoplasm] + H+ [cytoplasm]
   Genes: Hanpo2_86506 or Hanpo2_86506 or Hanpo2_86506-A or Hanpo2_16973
   Note: Included by getModelFromHomology

145. D-lactate transport
   (R)-lactate [extracellular] + H+ [extracellular] ⇌ (R)-lactate [cytoplasm] + H+ [cytoplasm]
   Genes: Hanpo2_16373
   Note: Included by getModelFromHomology

146. D-lactate transport
   (R)-lactate [cytoplasm] + H+ [cytoplasm] → (R)-lactate [mitochondrion] + H+ [mitochondrion]
   Note: Modeling reaction required for intercellular transport, gene unknown

147. episterol transport
   episterol [extracellular] ⇌ episterol [cytoplasm]
   Genes: Hanpo2_15386 or Hanpo2_15386
   Note: Included by getModelFromHomology

148. episterol transport, cytoplasm-ER membrane
   episterol [cytoplasm] ⇌ episterol [endoplasmic reticulum membrane]
   Note: Modeling reaction required for intercellular transport, gene unknown

149. episterol transport, ER membrane-lipid particle
   episterol [endoplasmic reticulum membrane] ⇌ episterol [lipid particle]
   Note: Modeling reaction required for intercellular transport, gene unknown

150. ergosterol transport
   ergosterol [extracellular] ⇌ ergosterol [cytoplasm]
   Genes: Hanpo2_15386 or Hanpo2_15386
   Note: Included by getModelFromHomology

151. UDP-glucose:ergosterol glucosyltransferase, EC 2.4.1.173
   ergosterol + UDP-D-glucose → ergosterol 3-beta-D-glucoside + H+ + UDP  (cytoplasm)
   Genes: Hanpo2_15233
   Note: Included by getModelFromHomology

152. ergosterol transport
   ergosterol [cell envelope] ⇌ ergosterol [cytoplasm]
   Genes: Hanpo2_15386 or Hanpo2_15386
   Note: Included by getModelFromHomology